One subsystem of EMBL GEMs Demequina lutea NBRC 106155, a genome-scale metabolic model of Demequina lutea NBRC 106155: 3 reactions and 2 genes.
The model file names no subsystems; reactions are grouped by the subsystem or pathway that their identifiers have in BiGG, VMH, KEGG or MetaCyc, so a group may be only a fragment of its pathway.

1. Glycolate oxidase, EC 1.1.3.15
   Glycolate + O2 => Glyoxylate + Hydrogen peroxide  (cytosol)
   Genes: WP_083971746.1

2. Glyoxylate oxidase
   Glyoxylate + H2O + NAD+ => 2 H+ + NADH + Oxalate  (cytosol)
   Genes: WP_062075255.1

3. Serine-glyoxilate aminotransferase, EC 2.6.1.45
   Glyoxylate + L-Serine <=> Glycine + Hydroxypyruvate  (cytosol)

Genes: WP_062075255.1, WP_083971746.1

Subsystem: Glyoxylate and dicarboxylate metabolism